# Protein modification > acetylation > NatC N-terminal acetylase complex > catalytic component NAA30

Organism: Fragaria vesca
Source: MapMan bin assignment (PLAZA 5.0)

Genes assigned to this bin (1):
- FvH4_6g54330

Identifier: 18.2.3.1
Parent bin: Protein modification > acetylation > NatC N-terminal acetylase complex
